Pathway: Vancomycin resistance - Candidatus Rhabdochlamydia oedothoracis
KEGG pathway rhaw01502
Organism: Candidatus Rhabdochlamydia oedothoracis (Prokaryotes > Bacteria > Chlamydiota > Rhabdochlamydia)
Genes are placed on KEGG's reference pathway by orthology. The organism may not use every step.
Class: Human Diseases > Drug resistance: antimicrobial

[Genes]
- RHABOEDO_000358: D-alanine--D-alanine ligase A [K01921; EC 6.3.2.4]
- RHABOEDO_001398: UDP-N-acetylmuramate--L-alanine ligase [K01921; EC 6.3.2.4]
- RHABOEDO_001409: UDP-N-acetylmuramoyl-tripeptide--D-alanyl-D-alanine ligase [K01929; EC 6.3.2.10]
- RHABOEDO_001408: Phospho-N-acetylmuramoyl-pentapeptide-transferase [K01000; EC 2.7.8.13]
- RHABOEDO_001399: UDP-N-acetylglucosamine--N-acetylmuramyl-(pentapeptide) pyrophosphoryl-undecaprenol N-acetylglucosamine transferase [K02563; EC 2.4.1.227]
